Pathway: Tyrosine metabolism - Gimesia alba
KEGG pathway gaz00350
Organism: Gimesia alba (Prokaryotes > Bacteria > Planctomycetota > Gimesia)
Derived from the reference map by orthology, which does not show that the pathway is active here.
Only part of this genome's gene assignments is listed here.
Class: Metabolism > Amino acid metabolism

[Reactions]
L-Tyrosine <=> 3-(4-Hydroxyphenyl)pyruvate. L-Tyrosine + 2-Oxoglutarate <=> 3-(4-Hydroxyphenyl)pyruvate + L-Glutamate (R00734, EC 2.6.1.9). Catalysed by histidinol-phosphate aminotransferase: hisC (Pan241w_07230).
(R)-3-(4-Hydroxyphenyl)lactate <=> 3-(4-Hydroxyphenyl)pyruvate. (R)-3-(4-Hydroxyphenyl)lactate + NAD+ <=> 3-(4-Hydroxyphenyl)pyruvate + NADH + H+ (R03337, EC 1.1.1.237). Catalysed by hydroxycarboxylate dehydrogenase B: ybiC_1 (Pan241w_17250).
(R)-3-(4-Hydroxyphenyl)lactate <=> 3-(4-Hydroxyphenyl)pyruvate. (R)-3-(4-Hydroxyphenyl)lactate + NADP+ <=> 3-(4-Hydroxyphenyl)pyruvate + NADPH + H+ (R03339, EC 1.1.1.237). Catalysed by hydroxycarboxylate dehydrogenase B: ybiC_1.
3,4-Dihydroxyphenylethyleneglycol <=> 3,4-Dihydroxymandelaldehyde. 3,4-Dihydroxyphenylethyleneglycol + NAD+ <=> 3,4-Dihydroxymandelaldehyde + NADH + H+ (R04880, EC 1.1.1.1). Catalysed by alcohol dehydrogenase, propanol-preferring: adh (Pan241w_39150).
